Organism: Streptomyces antnestii. Proteins placed by automatic annotation (unreviewed entries).

Sub-pathway: (S)-allantoin from urate
Step 1 of 3: factor independent urate hydroxylase (EC 1.7.3.3). Genes: pucL (EOT10_01870, A0A3S2WMY6)
  urate + O2 + H2O = 5-hydroxyisourate + H2O2 [RHEA:21368]
Step 3 of 3: 2-oxo-4-hydroxy-4-carboxy-5-ureidoimidazoline decarboxylase (EC 4.1.1.97). Genes: uraD (EOT10_30795, A0A3S2VBK8)
  5-hydroxy-2-oxo-4-ureido-2,5-dihydro-1H-imidazole-5-carboxylate + H(+) = (S)-allantoin + CO2 [RHEA:26301]

Pathway: urate degradation (purine metabolism) in Streptomyces antnestii.
